One subsystem of AGORA2 Bacillus firmus DS1, a genome-scale metabolic model of Bacillus firmus DS1, version 2.01: 27 reactions and 33 genes.

- ATP + Bicarbonate + Pyruvate → ADP + proton + Oxaloacetate + hydrogenphosphate in the cytosol. pyruvate carboxylase (EC 6.4.1.1), encoded by g.209412.CDS.1272.
- Acetyl-CoA + Water + Oxaloacetate → Citrate + Coenzyme A + proton in the cytosol. citrate synthase (EC 2.3.3.1, 2.3.3.16, 2.3.3.3), no gene assigned.
- Citrate ⇌ Isocitrate in the cytosol. Aconitase (EC 4.2.1.3), no gene assigned.
- cis-Aconitate + Water ⇌ Isocitrate in the cytosol. aconitase (half-reaction B, Isocitrate hydro-lyase) (EC 4.2.1.3), encoded by g.209412.CDS.4492 and g.209412.CDS.4492.
- Isocitrate + Nicotinamide adenine dinucleotide phosphate → 2-Oxoglutarate + Carbon dioxide + Nicotinamide adenine dinucleotide phosphate - reduced in the cytosol. Isocitrate Dehydrogenase (NADP) (EC 1.1.1.42), no gene assigned.
- Carbon dioxide + Reduced ferredoxin + Succinyl-CoA ⇌ 2-Oxoglutarate + Coenzyme A + Oxidized ferredoxin + proton in the cytosol. 2-oxoglutarate synthase (rev) (EC 1.2.7.3), encoded by g.209412.CDS.3195 or g.209412.CDS.3324.
- 2-Oxoglutarate + proton + Thiamine diphosphate → 3-Carboxy-1-hydroxypropyl-ThPP + Carbon dioxide in the cytosol. 2-oxoglutarate dehydrogenase (EC 1.2.4.2), encoded by g.209412.CDS.3872.
- 3-Carboxy-1-hydroxypropyl-ThPP + lipoamide ⇌ S-Succinyldihydrolipoamide + Thiamine diphosphate in the cytosol. 3-Carboxy-1-hydroxypropyl-ThPP:lipoamide (EC 1.2.4.2), encoded by g.209412.CDS.3872.
- Isocitrate → glyoxylate + Succinate in the cytosol. Isocitrate lyase (EC 4.1.3.1), encoded by g.209412.CDS.4374.
- Flavin adenine dinucleotide oxidized + Succinate ⇌ Flavin adenine dinucleotide reduced + Fumarate in the cytosol. succinate dehydrogenase (EC 1.3.5.2), encoded by ((g.209412.CDS.2421 or g.209412.CDS.3653) and (g.209412.CDS.2125 or g.209412.CDS.3325) and (g.209412.CDS.2269 or g.209412.CDS.2921)) or g.209412.CDS.1564.
- Fumarate + Menaquinol 8 → Menaquinone 8 + Succinate in the cytosol. fumarate reductase (EC 1.3.99.1), encoded by (g.209412.CDS.3325 or g.209412.CDS.2125) or unknown genes and g.209412.CDS.1564 and unknown gene and (g.209412.CDS.2421 or g.209412.CDS.3653) and unknown gene) or ((g.209412.CDS.3325 or g.209412.CDS.2125) and (g.209412.CDS.2269 or g.209412.CDS.2921)).
- L-malate + Menaquinone 8 → Menaquinol 8 + Oxaloacetate in the cytosol. Malate dehydrogenase (menaquinone 8 as acceptor) (EC 1.1.5.4), encoded by g.209412.CDS.1526.
- L-malate + Nicotinamide adenine dinucleotide ⇌ proton + Nicotinamide adenine dinucleotide - reduced + Oxaloacetate in the cytosol. Malate Dehydrogenase (EC 1.1.1.299, 1.1.1.37), encoded by g.209412.CDS.1981 or g.209412.CDS.1981.
- ITP(3-) + Oxaloacetate → Carbon dioxide + IDP(3-) + Phosphoenolpyruvate in the cytosol. ITP oxaloacetate carboxy lyase adding ITP phosphoenolpyruvate forming, irreversible, encoded by g.209412.CDS.1775.
- ATP + Oxaloacetate ⇌ ADP + Carbon dioxide + Phosphoenolpyruvate in the cytosol. phosphoenolpyruvate carboxykinase (EC 4.1.1.49), encoded by g.209412.CDS.3327.
- Citrate + Coenzyme A + proton ⇌ Acetyl-CoA + Water + Oxaloacetate in the cytosol. Oxaloacetate synthase, reversible (EC 2.3.3.1, 2.3.3.3, 4.1.3.7), encoded by g.209412.CDS.2436 or g.209412.CDS.4249.
- Ubiquinone-8 + Succinate → Fumarate + Ubiquinol-8 in the cytosol. succinate dehydrogenase (irreversible) (EC 1.3.5.2), encoded by (g.209412.CDS.2125 or g.209412.CDS.3325) or (unknown gene and (g.209412.CDS.3653 or g.209412.CDS.2421) and unknown genes and g.209412.CDS.1564) or ((g.209412.CDS.3325 or g.209412.CDS.2125) and (g.209412.CDS.2921 or g.209412.CDS.2269)).
- 2-Demethylmenaquinol 8 + Fumarate → 2-Demethylmenaquinone 8 + Succinate in the cytosol. fumarate reductase (EC 1.3.99.1), encoded by (g.209412.CDS.3325 or g.209412.CDS.2125) or (unknown gene and g.209412.CDS.1564 and unknown gene and (g.209412.CDS.3653 or g.209412.CDS.2421) and unknown genes or ((g.209412.CDS.2921 or g.209412.CDS.2269) and (g.209412.CDS.2125 or g.209412.CDS.3325)).
- ATP + Coenzyme A + Succinate ⇌ ADP + hydrogenphosphate + Succinyl-CoA in the cytosol. succinyl-CoA synthetase (ADP-forming) (EC 6.2.1.5), encoded by (g.209412.CDS.1366 or g.209412.CDS.3408 or g.209412.CDS.4448) and (g.209412.CDS.1390 or g.209412.CDS.3848).
- dihydrolipoamide + Succinyl-CoA → S-Succinyldihydrolipoamide + Coenzyme A in the cytosol. succinyl-CoA:enzyme N6-(dihydrolipoyl)lysine S-succinyltransferase, irreversible, encoded by g.209412.CDS.3461.
- Fumarate + Ubiquinol-8 → Ubiquinone-8 + Succinate in the cytosol. fumarate reductase (EC 1.3.99.1), no gene assigned.
- Fumarate + Water ⇌ L-malate in the cytosol. Fumarase (EC 4.2.1.2), encoded by (g.209412.CDS.3893 or g.209412.CDS.3625 or g.209412.CDS.3479 or g.209412.CDS.491 or g.209412.CDS.3376) or g.209412.CDS.279.
- Flavin adenine dinucleotide oxidized + L-malate → Flavin adenine dinucleotide reduced + Oxaloacetate in the cytosol. (S)-Malate:FAD oxidoreductase, irreversible, encoded by g.209412.CDS.1526.
- L-malate + Ubiquinone-8 → Oxaloacetate + Ubiquinol-8 in the cytosol. Malate dehydrogenase (ubiquinone 8 as acceptor) (EC 1.1.5.4), encoded by g.209412.CDS.1526.
- Citrate ⇌ cis-Aconitate + Water in the cytosol. aconitase (half-reaction A, Citrate hydro-lyase) (EC 4.2.1.3), encoded by g.209412.CDS.4492 and g.209412.CDS.4492.
- Citrate → Acetate + Oxaloacetate in the cytosol. Citrate Lyase (EC 4.1.3.6), encoded by g.209412.CDS.2971 or g.209412.CDS.3182.
- Flavin adenine dinucleotide reduced + Ubiquinone-8 ⇌ Flavin adenine dinucleotide oxidized + Ubiquinol-8 in the cytosol. succinate dehyrdogenase (EC 1.3.99.1), encoded by ((g.209412.CDS.2921 or g.209412.CDS.2269) and (g.209412.CDS.2125 or g.209412.CDS.3325)) or (g.209412.CDS.2421 or g.209412.CDS.3653).

Subsystem: Citric acid cycle